Alanine and aspartate metabolism in Loktanella vestfoldensis SMR4r
Subsystem of AGORA2 Loktanella vestfoldensis SMR4r, a genome-scale metabolic model of Loktanella vestfoldensis SMR4r, version 2.01. It holds 7 reactions and 11 genes.
Reactions are grouped by the subsystem they have in other AGORA2 strains.

1. Alanine dehydrogenase (EC 1.4.1.1)
   L-alanine + H2O + NAD+ <=> H+ + NADH + Ammonium + Pyruvate  (cytoplasm)
   Genes: LOKVESSMR4R_RS01530

2. Alanine Racemase, EC 5.1.1.1
   L-alanine <=> D-alanine  (cytoplasm)
   Genes: LOKVESSMR4R_RS05670

3. D-alanine--D-alanine ligase (EC 6.3.2.4)
   2 D-alanine + ATP => ADP + D-Alanyl-D-alanine + H+ + phosphate  (cytoplasm)

4. D-Amino acid dehydrogenase, EC 1.4.99.1
   D-alanine + FAD + H2O => FADH2 + Ammonium + Pyruvate  (cytoplasm)
   Genes: LOKVESSMR4R_RS16290 or LOKVESSMR4R_RS19815

5. Argininosuccinate Synthase, EC 6.3.4.5
   L-aspartate + ATP + L-citrulline => AMP + N(omega)-(L-Arginino)succinate + H+ + Diphosphate  (cytoplasm)
   Genes: LOKVESSMR4R_RS17685

6. Argininosuccinate Lyase, EC 4.3.2.1
   N(omega)-(L-Arginino)succinate <=> L-arginine + Fumarate  (cytoplasm)
   Genes: LOKVESSMR4R_RS14160

7. Aspartate Transaminase, EC 2.6.1.1
   2-Oxoglutarate + L-aspartate <=> L-glutamate + Oxaloacetate  (cytoplasm)
   Genes: LOKVESSMR4R_RS11250 or LOKVESSMR4R_RS06210 or LOKVESSMR4R_RS14110 or LOKVESSMR4R_RS10415 or LOKVESSMR4R_RS07190